Lipoprotein biosynthesis (diacylglyceryl transfer) in Neomesorhizobium albiziae

Class: Protein modification. Proteins placed by automatic annotation (unreviewed entries).

Member: phosphatidylglycerol--prolipoprotein diacylglyceryl transferase (EC 2.5.1.145). Genes: lgt (SAMN04488498_10674, A0A1I3ZCA6)
  L-cysteinyl-[prolipoprotein] + a 1,2-diacyl-sn-glycero-3-phospho-(1'-sn-glycerol) = an S-1,2-diacyl-sn-glyceryl-L-cysteinyl-[prolipoprotein] + sn-glycerol 1-phosphate + H(+) [RHEA:56712]
